Pathway: Glycerophospholipid metabolism - Dyella japonica
KEGG pathway dja00564
Organism: Dyella japonica (Prokaryotes > Bacteria > other Gammaproteobacteria > Dyella)
The steps and any description are KEGG's general ones. This genome's genes are matched to them by orthology.
Class: Metabolism > Lipid metabolism

## Phosphatidylethanolamine (PE) biosynthesis, PA => PS => PE (module M00093, complete in this genome)
1. Phosphatidate => CDP-diacylglycerol. CTP + Phosphatidate <=> Diphosphate + CDP-diacylglycerol (R01799, EC 2.7.7.41). Catalysed by phosphatidate cytidylyltransferase: HY57_18225.
2. CDP-diacylglycerol => Phosphatidylserine. CDP-diacylglycerol + L-Serine <=> CMP + Phosphatidylserine (R01800, EC 2.7.8.8). Catalysed by CDP-diacylglycerol---serine O-phosphatidyltransferase: pssA (HY57_04300); CDP-diacylglycerol---serine O-phosphatidyltransferase: HY57_19285.
3. Phosphatidylserine => Phosphatidylethanolamine. Phosphatidylserine <=> Phosphatidylethanolamine + CO2 (R02055, EC 4.1.1.65). Catalysed by phosphatidylserine decarboxylase: HY57_15680.

## Further reactions
- 1,2-Diacyl-sn-glycerol => Phosphatidate. ATP + 1,2-Diacyl-sn-glycerol <=> ADP + Phosphatidate (R02240, EC 2.7.1.107). Catalysed by diacylglycerol kinase (ATP): HY57_08065.
- Phosphatidylcholine => Choline phosphate + 1,2-Diacyl-sn-glycerol. Phosphatidylcholine + H2O <=> 1,2-Diacyl-sn-glycerol + Choline phosphate (R01312, EC 3.1.4.3). Catalysed by phospholipase C: HY57_09060, HY57_16730.
- Phosphatidylcholine => 1-Acyl-sn-glycero-3-phosphocholine. Phosphatidylcholine + H2O <=> 1-Acyl-sn-glycero-3-phosphocholine + Fatty acid (R01315, EC 3.1.1.4). Catalysed by phospholipase A1/A2: HY57_17890.
- Phosphatidylcholine => 2-Acyl-sn-glycero-3-phosphocholine. Phosphatidylcholine + H2O <=> 2-Acyl-sn-glycero-3-phosphocholine + Fatty acid (R01316, EC 3.1.1.32). Catalysed by phospholipase A1/A2: HY57_17890.
- sn-Glycero-3-phosphocholine => sn-Glycerol 3-phosphate + Choline. sn-Glycero-3-phosphocholine + H2O <=> Choline + sn-Glycerol 3-phosphate (R01030, EC 3.1.4.46). Catalysed by glycerophosphoryl diester phosphodiesterase: HY57_01710.
- sn-Glycerol 3-phosphate <=> Glycerone phosphate. sn-Glycerol 3-phosphate + NAD+ <=> Glycerone phosphate + NADH + H+ (R00842, EC 1.1.1.94). Catalysed by glycerol-3-phosphate dehydrogenase (NAD(P)+): HY57_02215.
- sn-Glycerol 3-phosphate <=> Glycerone phosphate. sn-Glycerol 3-phosphate + NADP+ <=> Glycerone phosphate + NADPH + H+ (R00844, EC 1.1.1.94). Catalysed by glycerol-3-phosphate dehydrogenase (NAD(P)+): HY57_02215.
- sn-Glycerol 3-phosphate => 1-Acyl-sn-glycerol 3-phosphate. sn-Glycerol 3-phosphate + Acyl-CoA <=> 1-Acyl-sn-glycerol 3-phosphate + CoA (R00851, EC 2.3.1.15). Catalysed by glycerol-3-phosphate O-acyltransferase: HY57_02335.
- Phosphatidylserine => 2-Acyl-sn-glycero-3-phosphoserine. Phosphatidylserine + H2O <=> 2-Acyl-sn-glycero-3-phosphoserine + Fatty acid (R04034, EC 3.1.1.32). Catalysed by phospholipase A1/A2: HY57_17890.
- Phosphatidylethanolamine => Ethanolamine phosphate + 1,2-Diacyl-sn-glycerol. Phosphatidylethanolamine + H2O <=> 1,2-Diacyl-sn-glycerol + Ethanolamine phosphate (R02052, EC 3.1.4.3). Catalysed by phospholipase C: HY57_09060, HY57_16730.
- Phosphatidylethanolamine => 1-Acyl-sn-glycero-3-phosphoethanolamine. Phosphatidylethanolamine + H2O <=> 1-Acyl-sn-glycero-3-phosphoethanolamine + Fatty acid (R02053, EC 3.1.1.4). Catalysed by phospholipase A1/A2: HY57_17890.
- sn-Glycero-3-phosphoethanolamine => Ethanolamine + sn-Glycerol 3-phosphate. sn-Glycero-3-phosphoethanolamine + H2O <=> Ethanolamine + sn-Glycerol 3-phosphate (R01470, EC 3.1.4.46). Catalysed by glycerophosphoryl diester phosphodiesterase: HY57_01710.
- Phosphatidylethanolamine => 2-Acyl-sn-glycero-3-phosphoethanolamine. Phosphatidylethanolamine + H2O <=> 2-Acyl-sn-glycero-3-phosphoethanolamine + Fatty acid (R02054, EC 3.1.1.32). Catalysed by phospholipase A1/A2: HY57_17890.
- CDP-diacylglycerol => Phosphatidylglycerophosphate. CDP-diacylglycerol + sn-Glycerol 3-phosphate <=> CMP + Phosphatidylglycerophosphate (R01801, EC 2.7.8.5). Catalysed by CDP-diacylglycerol---glycerol-3-phosphate 3-phosphatidyltransferase: HY57_12375.
- Phosphatidylglycerophosphate => Phosphatidylglycerol. Phosphatidylglycerophosphate + H2O <=> Phosphatidylglycerol + Orthophosphate (R02029, EC 3.1.3.27). Catalysed by phosphatidylglycerophosphatase A: HY57_19455.
- Phosphatidylglycerol => 1,2-Diacyl-sn-glycerol + 1,2-Diacyl-sn-glycerol. Phosphatidylglycerol + H2O <=> 1,2-Diacyl-sn-glycerol + sn-Glycerol 3-phosphate (R02027, EC 3.1.4.3). Catalysed by phospholipase C: HY57_09060, HY57_16730.
- Phosphatidylglycerol => Cardiolipin. 2 Phosphatidylglycerol <=> Cardiolipin + Glycerol (R07390, EC 2.7.8.-). Catalysed by cardiolipin synthase A/B: HY57_14225, HY57_20485.
- Phosphatidylglycerol => Cardiolipin. Phosphatidylglycerol + Phosphatidylethanolamine <=> Cardiolipin + Ethanolamine (R11062, EC 2.7.8.-). Catalysed by cardiolipin synthase C: HY57_01800, HY57_02950, HY57_12180.

## Modules complete in this genome
- Phosphatidylethanolamine (PE) biosynthesis, PA => PS => PE (M00093)
